Organism: Petunia axillaris
Source: MapMan bin assignment (PLAZA 5.0)

Genes assigned to this bin (1):
- Peaxi162Scf00105g00116

MapMan bin: Protein biosynthesis > organelle machinery > mitochondrial ribosome > large ribosomal subunit proteome > component mtRPL17
Identifier: 17.7.1.1.16
Parent bin: Protein biosynthesis > organelle machinery > mitochondrial ribosome > large ribosomal subunit proteome
